Trehalose biosynthesis I

Organism: Citrus clementina
Source: Plant Reactome R-CCL-1119516; GO: trehalose biosynthetic process (GO:0005992)

Inferred computationally, by protein orthology, from the curated rice pathway; names of forms and residue numbers follow that pathway's proteins.

Parent pathway: Carbohydrate metabolism

Steps in order:

Reaction 1: alpha,alpha-trehalose-phosphate synthase (UDP-forming)
G6P + UDP-Glc -> UDP + αα-T6P + H+
Takes place in: cytosol
Catalyst: alpha,alpha-trehalose-phosphate synthase (UDP-forming), alpha,alpha-trehalose-phosphate synthase (UDP-forming) activity (EC 2.4.1.15)
Where:
  G6P = alpha-D-glucose 6-phosphate(2-)
  UDP-Glc = UDP-alpha-D-glucose(2-)
  αα-T6P = alpha,alpha-trehalose 6-phosphate
  alpha,alpha-trehalose-phosphate synthase (UDP-forming) = any of LOC18052900, Homologues of trehalose-6-phosphate synthase (LOC_OS05G44210.1), Homologues of trehalose-6-phosphate synthase (LOC_OS09G20990.1), LOC18054628
  Homologues of trehalose-6-phosphate synthase (LOC_OS05G44210.1) = any of LOC18048721, LOC18053090, CICLE_v100177872mg
  Homologues of trehalose-6-phosphate synthase (LOC_OS09G20990.1) = any of LOC18047722, LOC18044411
Followed by: step 2

Reaction 2: Trehalose-phosphatase
αα-T6P + H2O -> alpha,alpha'-trehalose + Pi
Takes place in: cytosol
Catalyst: LOC18031286, trehalose-phosphatase activity (EC 3.1.3.12)

Genes (8): CICLE_v100177872mg, LOC18031286, LOC18044411, LOC18047722, LOC18048721, LOC18052900, LOC18053090, LOC18054628